1,4-dihydroxy-2-naphthoate biosynthesis in Parahaemophilus pittmaniae

Class: Quinol/quinone metabolism. Proteins placed by automatic annotation (unreviewed entries).

Sub-pathway: 1,4-dihydroxy-2-naphthoate from chorismate
Step 1 of 7: isochorismate synthase (EC 5.4.4.2). Genes: menF (NCTC13335_01370, A0A377IZA5)
  chorismate = isochorismate [RHEA:18985]
Step 2 of 7: 2-succinyl-5-enolpyruvyl-6-hydroxy-3-cyclohexene-1-carboxylic-acid synthase (EC 2.2.1.9). Genes: menD (NCTC13335_01371, A0A377IZ93)
  isochorismate + 2-oxoglutarate + H(+) = 5-enolpyruvoyl-6-hydroxy-2-succinyl-cyclohex-3-ene-1-carboxylate + CO2 [RHEA:25593]
Step 3 of 7: 2-succinyl-6-hydroxy-2,4-cyclohexadiene-1-carboxylate synthase (EC 4.2.99.20). Genes: menH (NCTC13335_01372, A0A377IZ04)
  5-enolpyruvoyl-6-hydroxy-2-succinyl-cyclohex-3-ene-1-carboxylate = (1R,6R)-6-hydroxy-2-succinyl-cyclohexa-2,4-diene-1-carboxylate + pyruvate [RHEA:25597]
Step 4 of 7: o-succinylbenzoate synthase (EC 4.2.1.113). Genes: menC (NCTC13335_00914, A0A377IZI9)
  (1R,6R)-6-hydroxy-2-succinyl-cyclohexa-2,4-diene-1-carboxylate = 2-succinylbenzoate + H2O [RHEA:10196]
Step 6 of 7: 1,4-dihydroxy-2-naphthoyl-CoA synthase (EC 4.1.3.36). Genes: menB (NCTC13335_00913, A0A377IY59)
  2-succinylbenzoyl-CoA + H(+) = 1,4-dihydroxy-2-naphthoyl-CoA + H2O [RHEA:26562]
